Biotin biosynthesis in Nitrosopumilus zosterae

Class: Cofactor biosynthesis. Proteins placed by automatic annotation (unreviewed entries).

Sub-pathway: 7,8-diaminononanoate from 8-amino-7-oxononanoate (SAM route)
Step 1 of 1: adenosylmethionine--8-amino-7-oxononanoate transaminase (EC 2.6.1.62). Genes: bioA (NZNM25_00090, A0A2S2KP24)
  (8S)-8-amino-7-oxononanoate + S-adenosyl-L-methionine = S-adenosyl-4-methylsulfanyl-2-oxobutanoate + (7R,8S)-7,8-diammoniononanoate [RHEA:16861]

Sub-pathway: biotin from 7,8-diaminononanoate
Step 1 of 2: dethiobiotin synthase (EC 6.3.3.3). Genes: bioD (NZNM25_00080, A0A2S2KNS9)
  (7R,8S)-7,8-diammoniononanoate + CO2 + ATP = (4R,5S)-dethiobiotin + ADP + phosphate + 3 H(+) [RHEA:15805]
Step 2 of 2: biotin synthase (EC 2.8.1.6). Genes: bioB (NZNM25_00100, A0A2S2KNP2)
  (4R,5S)-dethiobiotin + (sulfur carrier)-SH + 2 reduced [2Fe-2S]-[ferredoxin] + 2 S-adenosyl-L-methionine = (sulfur carrier)-H + biotin + 2 5'-deoxyadenosine + 2 L-methionine + 2 oxidized [2Fe-2S]-[ferredoxin] [RHEA:22060]
